Pyrimidine biosynthesis in Allomuricauda ruestringensis DSM 13258

Genome GCF_000224085.1 (Bacteroidota); 9 of 10 orthologous groups present.

- PyrB, Asparta (COG0540; Hte carbamoyltransferase, catalytic subunit): MURRU_RS11985 (WP_014033734.1, 308 aa)
- AllB, Dihydroorotase (COG0044; EC 3.5.2.3): MURRU_RS04915 (WP_014032322.1, 444 aa), MURRU_RS15075 (WP_014034338.1, 417 aa)
- PyrD, Dihydroorotate dehydrogenase (COG0167; EC 1.3.5.2): MURRU_RS01805 (WP_014031702.1, 346 aa)
- PyrE, Orotate phosphoribosyltransferase (COG0461; EC 2.4.2.10): MURRU_RS10455 (WP_014033439.1, 212 aa)
- PyrF, Orotidine-5'-phosphate decarboxylase (COG0284; EC 4.1.1.23): MURRU_RS02005 (WP_014031741.1, 273 aa)
- Adk, Adenylate kinase (COG0563; EC 2.7.4.3): MURRU_RS17580 (WP_014032040.1, 368 aa)
- PyrH, Uridylate kinase (COG0528; EC 2.7.4.22): MURRU_RS08930 (WP_014033137.1, 235 aa)
- Ndk, Nucleoside diphosphate kinase (COG0105; EC 2.7.4.6): MURRU_RS01330 (WP_014031607.1, 139 aa)
- PyrG, CTP synthase (UTP-ammonia lyase) (COG0504; EC 6.3.4.2): MURRU_RS11705 (WP_014033679.1, 544 aa)
Not found in this genome: PyrC (COG0418)
